Organism: Thalassotalea litorea. Proteins placed by automatic annotation (unreviewed entries).

Sub-pathway: D-ribose 5-phosphate from D-ribulose 5-phosphate (non-oxidative stage)
Step 1 of 1: ribose-5-phosphate isomerase (EC 5.3.1.6). Genes: rpiA (FE810_04730, A0A5R9IUG8)
  aldehydo-D-ribose 5-phosphate = D-ribulose 5-phosphate [RHEA:14657]

Sub-pathway: D-glyceraldehyde 3-phosphate and beta-D-fructose 6-phosphate from D-ribose 5-phosphate and D-xylulose 5-phosphate (non-oxidative stage)
Step 2 of 3: transaldolase (EC 2.2.1.2). Genes: tal (FE810_05025, A0A5R9IQI8)
  D-sedoheptulose 7-phosphate + D-glyceraldehyde 3-phosphate = D-erythrose 4-phosphate + beta-D-fructose 6-phosphate [RHEA:17053]

Sub-pathway: D-ribulose 5-phosphate from D-glucose 6-phosphate (oxidative stage)
Step 1 of 3: glucose-6-phosphate dehydrogenase (NADP(+)) (EC 1.1.1.49); glucose-6-phosphate dehydrogenase [NAD(P)(+)] (EC 1.1.1.363). Genes: zwf (FE810_05755, A0A5R9INQ9)
  D-glucose 6-phosphate + NADP(+) = 6-phospho-D-glucono-1,5-lactone + NADPH + H(+) [RHEA:15841]
Step 2 of 3: 6-phosphogluconolactonase (EC 3.1.1.31). Genes: pgl (FE810_05750, A0A5R9IWC2)
  6-phospho-D-glucono-1,5-lactone + H2O = 6-phospho-D-gluconate + H(+) [RHEA:12556]
Step 3 of 3: phosphogluconate dehydrogenase (NADP(+)-dependent, decarboxylating) (EC 1.1.1.44). Genes: gndA (FE810_06070, A0A5R9IL57), gnd (FE810_09720, A0A5R9IMA5)
  6-phospho-D-gluconate + NADP(+) = D-ribulose 5-phosphate + CO2 + NADPH [RHEA:10116]

Pathway: pentose phosphate pathway (carbohydrate degradation) in Thalassotalea litorea.
